A KEGG organism pathway
Organism: Glutamicibacter mishrai (Prokaryotes > Bacteria > Actinomycetota > Glutamicibacter)
Derived from the reference map by orthology, which does not show that the pathway is active here.
Only part of this genome's gene assignments is listed here.

Genes
cysE (NMP99_08110): serine O-acetyltransferase [K00640; EC 2.3.1.30]
NMP99_06680: undecaprenyl/decaprenyl-phosphate alpha-N-acetylglucosaminyl 1-phosphate transferase [K02851; EC 2.7.8.33, 2.7.8.35]

The pathway described above: Exopolysaccharide biosynthesis - Glutamicibacter mishrai
KEGG pathway gmi00543
Class: Metabolism > Glycan biosynthesis and metabolism
